Threonine and Lysine Metabolism in Tissierella creatinophila DSM 6911
Subsystem of EMBL GEMs Tissierella creatinophila DSM 6911, a genome-scale metabolic model of Tissierella creatinophila DSM 6911. It holds 13 reactions and 14 genes.
The model file names no subsystems; reactions are grouped by the subsystem or pathway that their identifiers have in BiGG, VMH, KEGG or MetaCyc, so a group may be only a fragment of its pathway.

1. Aspartate kinase, EC 2.7.2.4
   L-Aspartate + ATP <=> 4-Phospho-L-aspartate + ADP  (cytosol)
   Genes: WP_075725175.1 or WP_075727155.1 or WP_075728520.1

2. Aspartate-semialdehyde dehydrogenase, EC 1.2.1.11
   L-Aspartate 4-semialdehyde + Nicotinamide adenine dinucleotide phosphate + Phosphate <=> 4-Phospho-L-aspartate + H+ + Nicotinamide adenine dinucleotide phosphate - reduced  (cytosol)
   Genes: WP_075728522.1

3. L-allo-threonine dehydrogenase, EC 1.1.1.381
   L-Allo-threonine + Nicotinamide adenine dinucleotide phosphate <=> L-2-Amino-3-oxobutanoate + H+ + Nicotinamide adenine dinucleotide phosphate - reduced  (cytosol)

4. Homoserine dehydrogenase (NADPH), EC 1.1.1.3
   L-Homoserine + Nicotinamide adenine dinucleotide phosphate <=> L-Aspartate 4-semialdehyde + H+ + Nicotinamide adenine dinucleotide phosphate - reduced  (cytosol)
   Genes: WP_075728524.1

5. Dihydrodipicolinate synthase
   L-Aspartate 4-semialdehyde + Pyruvate => 2,3-Dihydrodipicolinate + H+ + 2 H2O  (cytosol)
   Genes: WP_075725177.1 or WP_075727159.1

6. Dihydrodipicolinate reductase (NADPH), EC 1.3.1.26
   2,3-Dihydrodipicolinate + H+ + Nicotinamide adenine dinucleotide phosphate - reduced => Nicotinamide adenine dinucleotide phosphate + 2,3,4,5-Tetrahydrodipicolinate  (cytosol)
   Genes: WP_075727157.1

7. Tetrahydrodipicolinate succinylase, EC 2.3.1.117
   H2O + Succinyl-CoA + 2,3,4,5-Tetrahydrodipicolinate => Coenzyme A + N-Succinyl-2-L-amino-6-oxoheptanedioate  (cytosol)
   Genes: WP_075726532.1

8. Succinyldiaminopimelate transaminase, EC 2.6.1.17
   2-Oxoglutarate + N-Succinyl-LL-2,6-diaminoheptanedioate <=> L-Glutamate + N-Succinyl-2-L-amino-6-oxoheptanedioate  (cytosol)

9. Homoserine kinase, EC 2.7.1.39
   ATP + L-Homoserine => ADP + H+ + O-Phospho-L-homoserine  (cytosol)
   Genes: WP_075728528.1

10. Threonine synthase, EC 4.2.3.1
   H2O + O-Phospho-L-homoserine => Phosphate + L-Threonine  (cytosol)
   Genes: WP_075728526.1

11. Succinyl-diaminopimelate desuccinylase, EC 3.5.1.18
   H2O + N-Succinyl-LL-2,6-diaminoheptanedioate => LL-2,6-Diaminoheptanedioate + Succinate  (cytosol)
   Genes: WP_075724918.1 or WP_075726614.1

12. Diaminopimelate epimerase, EC 5.1.1.7
   LL-2,6-Diaminoheptanedioate <=> Meso-2,6-Diaminoheptanedioate  (cytosol)

13. Diaminopimelate decarboxylase, EC 4.1.1.20
   Meso-2,6-Diaminoheptanedioate + H+ => CO2 + L-Lysine  (cytosol)
   Genes: WP_075727153.1